Peptide metabolism in Porphyromonas uenonis DSM 23387
Subsystem of AGORA2 Porphyromonas uenonis DSM 23387, a genome-scale metabolic model of Porphyromonas uenonis DSM 23387, version 2.01. It holds 18 reactions and 3 genes.
Reactions are grouped by the subsystem they have in other AGORA2 strains.

reaction | equation | compartment | EC | gene rule | PMID
ALAASP1c: Hydrolysis of L-alanyl-L-aspartate | L-alanyl-L-aspartate + H2O ⇌ L-alanine + L-aspartate | cytoplasm | 3.4.11.23 | g.242244.CDS.422 or g.242244.CDS.936 or g.242244.CDS.766 | -
ALAGLN1c: Hydrolysis of L-alanyl-L-glutamine | L-alanyl-L-glutamine + H2O ⇌ L-alanine + L-glutamine | cytoplasm | 3.4.11.23 | g.242244.CDS.422 or g.242244.CDS.936 or g.242244.CDS.766 | -
ALAGLU1c: Hydrolysis of L-alanyl-L-glutamate | L-alanyl-L-glutamate + H2O ⇌ L-alanine + L-glutamate | cytoplasm | 3.4.11.23 | g.242244.CDS.422 or g.242244.CDS.936 or g.242244.CDS.766 | -
ALAGLY1c: Hydrolysis of L-alanylglycine | L-alanylglycine + H2O ⇌ L-alanine + Glycine | cytoplasm | 3.4.11.23 | g.242244.CDS.422 or g.242244.CDS.766 or g.242244.CDS.936 | -
ALAHIS1c: Hydrolysis of L-alanyl-L-histidine | L-alanyl-L-histidine + H2O ⇌ L-alanine + L-histidine | cytoplasm | 3.4.11.23 | g.242244.CDS.422 or g.242244.CDS.766 or g.242244.CDS.936 | -
ALALEU1c: Hydrolysis of L-alanyl-L-leucine | L-alanyl-L-leucine + H2O ⇌ L-alanine + L-leucine | cytoplasm | 3.4.11.23 | g.242244.CDS.422 or g.242244.CDS.936 or g.242244.CDS.766 | -
ALATHR1c: Hydrolysis of L-alanyl-L-threonine | L-alanyl-L-threonine + H2O ⇌ L-alanine + L-threonine | cytoplasm | 3.4.11.23 | g.242244.CDS.422 or g.242244.CDS.936 or g.242244.CDS.766 | -
METALA1c: Hydrolysis of L-methionyl-L-alanine | H2O + L-methionyl-L-alanine ⇌ L-alanine + L-methionine | cytoplasm | 3.4.11.23 | g.242244.CDS.422 or g.242244.CDS.936 or g.242244.CDS.766 | -
GLYMET1c: Hydrolysis of Glycyl-L-methionine | Glycyl-L-methionine + H2O ⇌ Glycine + L-methionine | cytoplasm | 3.4.11.23 | g.242244.CDS.422 or g.242244.CDS.766 or g.242244.CDS.936 | -
GLYASN1c: Hydrolysis of Glycyl-L-asparagine | Glycyl-L-asparagine + H2O ⇌ L-asparagine + Glycine | cytoplasm | 3.4.11.23 | g.242244.CDS.422 or g.242244.CDS.936 or g.242244.CDS.766 | -
GLYASP1c: Hydrolysis of Glycyl-L-aspartate | Glycyl-L-aspartate + H2O ⇌ L-aspartate + Glycine | cytoplasm | 3.4.11.23 | g.242244.CDS.422 or g.242244.CDS.936 or g.242244.CDS.766 | -
GLYGLN1c: Hydrolysis of Glycyl-L-glutamine | Glycyl-L-glutamine + H2O ⇌ L-glutamine + Glycine | cytoplasm | 3.4.11.23 | g.242244.CDS.422 or g.242244.CDS.766 or g.242244.CDS.936 | -
GLYGLU1c: Hydrolysis of Glycyl-L-glutamate | Glycyl-L-glutamate + H2O ⇌ L-glutamate + Glycine | cytoplasm | 3.4.11.23 | g.242244.CDS.422 or g.242244.CDS.936 or g.242244.CDS.766 | -
GLYLEUHYDROc: Hydrolysis of Glycylleucine | Glycylleucine + H2O ⇌ Glycine + L-leucine | cytoplasm | 3.4.11.2 | g.242244.CDS.422 or g.242244.CDS.766 or g.242244.CDS.936 | -
GLYPHEHYc: Hydrolysis of Glycylphenylalanine | Glycylphenylalanine + H2O ⇌ Glycine + L-phenylalanine | cytoplasm | 3.4.11.2 | g.242244.CDS.422 or g.242244.CDS.936 or g.242244.CDS.766 | -
GLYPROPRO1c: Hydrolysis of Prolylglycine | Glycylproline + H2O ⇌ Glycine + L-proline | cytoplasm | 3.4.13.18 | g.242244.CDS.422 or g.242244.CDS.936 or g.242244.CDS.766 | -
GLYTYR1c: Hydrolysis of Glycyl-L-tyrosine | Glycyl-L-tyrosine + H2O ⇌ Glycine + L-tyrosine | cytoplasm | 3.4.11.23 | g.242244.CDS.422 or g.242244.CDS.936 or g.242244.CDS.766 | -
AMPTASEGC: Gly-Cys aminopeptidase | Gly-Cys + H2O → L-cysteine + Glycine | cytoplasm | - | g.242244.CDS.422 or g.242244.CDS.936 or g.242244.CDS.766 | -

Genes: g.242244.CDS.422, g.242244.CDS.936, g.242244.CDS.766